Phosphonate and phosphinate metabolism - Chitinophaga sancti
KEGG pathway csac00440
Organism: Chitinophaga sancti (Prokaryotes > Bacteria > Bacteroidota > Chitinophaga)
Genes are placed on KEGG's reference pathway by orthology. The organism may not use every step.
Class: Metabolism > Metabolism of other amino acids

Reactions
* Phosphonoacetaldehyde => Phosphonoacetate. Phosphonoacetaldehyde + NAD+ + H2O <=> Phosphonoacetate + NADH + H+ (R04251, EC 1.2.1.-). Catalysed by phosphonoacetaldehyde dehydrogenase: SIO70_21190.
* Phosphonoacetate => Acetate. Phosphonoacetate + H2O <=> Acetate + Orthophosphate (R00318, EC 3.11.1.2). Catalysed by phosphonoacetate hydrolase: phnA (SIO70_21195).
* alpha-D-Ribose 1,2-cyclic phosphate 5-phosphate => D-Ribose 1,5-bisphosphate. alpha-D-Ribose 1,2-cyclic phosphate 5-phosphate + H2O <=> D-Ribose 1,5-bisphosphate (R10205, EC 3.1.4.55). Catalysed by phosphoribosyl 1,2-cyclic phosphate phosphodiesterase: SIO70_07670.
* N-Monomethyl-2-aminoethylphosphonate => Phosphonoacetaldehyde. N-Monomethyl-2-aminoethylphosphonate + Oxygen + H2O <=> Phosphonoacetaldehyde + Methylamine + Hydrogen peroxide (R13384, EC 1.5.3.27). Catalysed by 2-(methylaminoethyl)phosphonate oxidase: SIO70_21185.
* (1R)-(2-Amino-1-hydroxyethyl)phosphonate => Phosphonoacetaldehyde. (1R)-(2-Amino-1-hydroxyethyl)phosphonate <=> Phosphonoacetaldehyde + Ammonia (R13195, EC 4.3.1.33). Catalysed by (R)-1-hydroxy-2-aminoethylphosphonate ammonia-lyase: SIO70_21205.
* 2-Aminoethylphosphonate => Phosphonoacetaldehyde. 2-Aminoethylphosphonate + Oxygen + H2O <=> Phosphonoacetaldehyde + Ammonia + Hydrogen peroxide (R13389, EC 1.5.3.27). Catalysed by 2-(methylaminoethyl)phosphonate oxidase: SIO70_21185.
